Mycolic acid biosynthesis in Kribbella flavida DSM 17836

Class: Lipid metabolism. Proteins placed by automatic annotation (unreviewed entries).

Member: enoyl-[acyl-carrier-protein] reductase (NADH) (EC 1.3.1.9). Genes: Kfla_3713 (D2PNV0)
  a 2,3-saturated acyl-[ACP] + NAD(+) = a (2E)-enoyl-[ACP] + NADH + H(+) [RHEA:10240]
